CTP biosynthesis via de novo pathway in Roseateles puraquae

Class: Pyrimidine metabolism. Proteins placed by automatic annotation (unreviewed entries).

Sub-pathway: UDP from UMP (UMPK route)
Step 1 of 1: UMP kinase (EC 2.7.4.22). Genes: pyrH (CDO81_03920, A0A254NHG3)
  UMP + ATP = UDP + ADP [RHEA:24400]

Sub-pathway: CTP from UDP
Step 2 of 2: CTP synthase (glutamine hydrolyzing) (EC 6.3.4.2). Genes: pyrG (CDO81_01610, A0A254NB55)
  UTP + L-glutamine + ATP + H2O = CTP + L-glutamate + ADP + phosphate + 2 H(+) [RHEA:26426]
  L-glutamine + H2O = L-glutamate + NH4(+) [RHEA:15889]
  UTP + NH4(+) + ATP = CTP + ADP + phosphate + 2 H(+) [RHEA:16597]
